One subsystem of EMBL GEMs Cohnella kolymensis VKM B 2846, a genome-scale metabolic model of Cohnella kolymensis VKM B 2846: 19 reactions and 14 genes.
The model file names no subsystems; reactions are grouped by the subsystem or pathway that their identifiers have in BiGG, VMH, KEGG or MetaCyc, so a group may be only a fragment of its pathway.

- N2-Acetyl-L-ornithine + H2O → Acetate + L Ornithine in the cytosol. Acetylornithine deacetylase (EC 3.5.1.14, 3.5.1.16), no gene assigned.
- Carbamoyl phosphate + L Ornithine ⇌ L-Citrulline + H+ + Phosphate in the cytosol. Ornithine carbamoyltransferase (EC 2.1.3.3), encoded by WP_041061459.1.
- N2-Acetyl-L-ornithine + L-Glutamate ⇌ N-Acetyl-L-glutamate + L Ornithine in the cytosol. Ornithine transacetylase (EC 2.3.1.35), encoded by WP_041061335.1.
- (R)-2,3-Dihydroxy-3-methylpentanoate → H2O + R 2 Oxo 3 methylpentanoate in the cytosol. Dihydroxy acid dehydratase  2 3 dihydroxy 3 methylpentanoate, encoded by WP_041059549.1.
- H2O + L-Isoleucine + NAD+ ⇌ H+ + NADH + Ammonium + R 2 Oxo 3 methylpentanoate in the cytosol. Isoleucine dehydrogenase (EC 1.4.1.20, 1.4.1.9), no gene assigned.
- 2,3-diketo-5-methylthio-1-phosphopentane ⇌ H+ + 2 hydroxy 3 keto 5 methylthiopentenyl 1 phosphate in the cytosol. 2 3 diketo 5 methylthiopentyl 1 phosphate enolase (EC 3.1.3.77, 5.3.2.5), encoded by WP_041065913.1.
- H2O + 2 hydroxy 3 keto 5 methylthiopentenyl 1 phosphate → H+ + Phosphate + 1 2 dihydroxy 3 keto 5 methylthiopentene in the cytosol. 2 hydroxy 3 keto 5 methylthiopentenyl 1 phosphate phophatase, encoded by WP_041066269.1.
- NAD+ + 3-Hydroxy-2-methylpropanoate → H+ + NADH + 2R 2 Methyl 3 oxopropanoate in the cytosol. 3 hydroxyisobutyrate dehydrogenase, no gene assigned.
- L-Glutamine + 5-[(5-phospho-1-deoxyribulos-1-ylamino)methylideneamino]-1-(5-phosphoribosyl)imidazole-4-carboxamide → 5-Amino-1-(5-Phospho-D-ribosyl)imidazole-4-carboxamide + D-erythro-1-(Imidazol-4-yl)glycerol 3-phosphate + L-Glutamate + 2 H+ in the cytosol. Imidazole glycerol 3 phosphate synthase (EC 2.4.2.-, 4.1.3.-, 4.3.2.), encoded by WP_041059487.1.
- D-erythro-1-(Imidazol-4-yl)glycerol 3-phosphate + H+ → H2O + 3-(Imidazol-4-yl)-2-oxopropyl phosphate in the cytosol. Imidazoleglycerol phosphate dehydratase (EC 4.2.1.19), encoded by WP_041059496.1.
- L-Glutamate + 3-(Imidazol-4-yl)-2-oxopropyl phosphate → 2-Oxoglutarate + H+ + L-Histidinol phosphate in the cytosol. Histidinol phosphate transaminase (EC 2.6.1.9), encoded by WP_041059493.1 or WP_041065986.1.
- CoA + NAD+ + S Methylmalonate semialdehyde → CO2 + NADH + Propanoyl-CoA in the cytosol. Methylmalonate semialdehyde dehydrogenase  acylating, encoded by WP_041063059.1.
- H+ + H2O + 1-(5-Phosphoribosyl)-AMP → 1-(5-Phosphoribosyl)-5-[(5-phosphoribosylamino)methylideneamino]imidazole-4-carboxamide in the cytosol. Phosphoribosyl AMP cyclohydrolase (EC 3.5.4.19), encoded by WP_041059484.1.
- H2O + S-Ribosyl-L-homocysteine → L-Homocysteine + D-Ribose in the cytosol. 5 deoxyribos 5 ylhomocysteinase (EC 4.4.1.21), no gene assigned.
- O-Succinyl-L-homoserine + Methanethiol → H+ + L-Methionine + Succinate in the cytosol. O succinylhomoserine lyase  methanethiol (EC 4.2.99.9), encoded by WP_041062939.1.
- Hydrogen peroxide + L-Methionine → H2O + L Methionine S oxide in the cytosol. L methionine S oxide reductase  H2O2, encoded by WP_052476482.1.
- Reduced thioredoxin + L Methionine S oxide → H2O + L-Methionine + Oxidized thioredoxin in the cytosol. L methionine S oxide reductase  trdrd (EC 1.8.4.13, 1.8.4.14), encoded by WP_052476482.1.
- L-Cysteine + H2O → H+ + Hydrogen sulfide + Ammonium + Pyruvate in the cytosol. Tryptophanase  L cysteine (EC 4.4.1.1, 4.4.1.28, 4.4.1.8), encoded by WP_041062939.1.
- L-Aspartate + 2-keto-4-methylthiobutyrate → L-Methionine + Oxaloacetate in the cytosol. 2 keto 4 methylthiobutyrate transamination, encoded by WP_041064112.1.

Genes: WP_041059549.1, WP_041065913.1, WP_041066269.1, WP_041059493.1, WP_041065986.1, WP_041059487.1, WP_041059496.1, WP_052476482.1, WP_041063059.1, WP_041061459.1, WP_041061335.1, WP_041059484.1, WP_041062939.1, WP_041064112.1

Subsystem: Amino acids and related molecules